Amino Acid Metabolism in Vagococcus lutrae LBD1
Subsystem of EMBL GEMs Vagococcus lutrae LBD1, a genome-scale metabolic model of Vagococcus lutrae LBD1. It holds 3 reactions and 2 genes.
The model file names no subsystems; reactions are grouped by the subsystem or pathway that their identifiers have in BiGG, VMH, KEGG or MetaCyc, so a group may be only a fragment of its pathway.

1. L-alanine dehydrogenase (ALAD_L), EC 1.4.1.1
   L-Alanine + H2O + NAD+ => H+ + NADH + Ammonium + Pyruvate  (cytosol)
   Genes: WP_023605772.1

2. Pyridoxal-5-phosphate synthase (PLPS)
   Glyceraldehyde 3-phosphate + L-Glutamine + Alpha-D-Ribose 5-phosphate => L-Glutamate + H+ + 3 H2O + Phosphate + Pyridoxal 5'-phosphate  (cytosol)

3. Ornithine transacetylase (ORNTAC), EC 2.3.1.35
   N2-Acetyl-L-ornithine + L-Glutamate <=> N-Acetyl-L-glutamate + Ornithine  (cytosol)
   Genes: WP_038100227.1

Genes: WP_023605772.1, WP_038100227.1